Pathway: Oxidative phosphorylation - Leptospira weilii
KEGG pathway lwl00190
Organism: Leptospira weilii (Prokaryotes > Bacteria > Spirochaetota > Leptospira)
Projected from a reference pathway through KEGG orthologs, so not all of it need apply to this organism.
Class: Metabolism > Energy metabolism

Reactions:
* Succinate + Quinone => Fumarate + Hydroquinone. Quinone + Succinate <=> Hydroquinone + Fumarate (R02164, EC 1.3.5.1). Catalysed by succinate dehydrogenase flavoprotein subunit: FHG68_11300; succinate dehydrogenase iron-sulfur subunit: FHG68_11305; succinate dehydrogenase cytochrome b subunit: FHG68_11295.
* Ubiquinone + NADH + H+ => Ubiquinol + NAD+. Ubiquinone + NADH + H+ + 4 H+ <=> Ubiquinol + NAD+ + 4 H+ (R11945, EC 7.1.1.2). Catalysed by NADH-quinone oxidoreductase subunit A: FHG68_16015; NADH-quinone oxidoreductase subunit B: FHG68_16010; NADH-quinone oxidoreductase subunit C: FHG68_16005; NADH-quinone oxidoreductase subunit D: FHG68_16000; NADH-quinone oxidoreductase subunit E: nuoE (FHG68_15995); NADH-quinone oxidoreductase subunit F: nuoF (FHG68_15990); NADH-quinone oxidoreductase subunit G: FHG68_00705; NADH-quinone oxidoreductase subunit H: nuoH (FHG68_15985); NADH-quinone oxidoreductase subunit I: FHG68_00710; NADH-quinone oxidoreductase subunit J: FHG68_15980; NADH-quinone oxidoreductase subunit K: nuoK (FHG68_15975); NADH-quinone oxidoreductase subunit L: nuoL (FHG68_15970); NADH-quinone oxidoreductase subunit M: FHG68_15965; NADH-quinone oxidoreductase subunit N: FHG68_15960.

Other genes on the map:
* FHG68_19600: NAD(P)/FAD-dependent oxidoreductase [K03885; EC 1.6.5.9]
* cyoE (FHG68_18350): protoheme IX farnesyltransferase [K02257; EC 2.5.1.141]
* FHG68_02525: cytochrome C oxidase subunit IV [K02277; EC 7.1.1.9]
* FHG68_18320: cytochrome c oxidase subunit 3 family protein [K02276; EC 7.1.1.9]
* ctaD (FHG68_18325): cytochrome c oxidase subunit I [K02274; EC 7.1.1.9]
* coxB (FHG68_18330): cytochrome c oxidase subunit II [K02275; EC 7.1.1.9]
* FHG68_18345: heme A synthase [K02259; EC 1.17.99.9]
* ccoN (FHG68_11115): cytochrome-c oxidase, cbb3-type subunit I [K00404; EC 7.1.1.9]
* FHG68_11120: cbb3-type cytochrome c oxidase subunit II [K00405]
* FHG68_11130: c-type cytochrome [K00406]
* FHG68_07755: F0F1 ATP synthase subunit alpha [K02111; EC 7.1.2.2, 7.2.2.1]
* atpD (FHG68_07765): F0F1 ATP synthase subunit beta [K02112; EC 7.1.2.2, 7.2.2.1]
* atpG (FHG68_07760): ATP synthase F1 subunit gamma [K02115]
* atpH (FHG68_07750): ATP synthase F1 subunit delta [K02113]
* atpC (FHG68_07770): ATP synthase F1 subunit epsilon [K02114]
* atpB (FHG68_07735): F0F1 ATP synthase subunit A [K02108]
* FHG68_07745: F0F1 ATP synthase subunit B [K02109]
* FHG68_07740: ATP synthase F0 subunit C [K02110]
* FHG68_01745: inorganic diphosphatase [K01507; EC 3.6.1.1]
* ppk1 (FHG68_14860): polyphosphate kinase 1 [K00937; EC 2.7.4.1]

Modules complete in this genome:
* NADH:quinone oxidoreductase, prokaryotes (M00144)
* Cytochrome c oxidase, prokaryotes (M00155)
* F-type ATPase, prokaryotes and chloroplasts (M00157)
